L-tryptophan degradation VI (via tryptamine)

Organism: Zea mays CML247
Source: MaizeGDB_E2P2_CML247 E2P2 pathway table (computationally predicted pathway/genome database)

Identifier: PWY-3181
Pathway class: Alkaloid Biosynthesis; Nitrogen-Containing Secondary Compound Biosynthesis; L-tryptophan Degradation
Linked pathways: tryptamine -> tryptamine + secologanin <=> 3-α(S)-strictosidine + H2O
Evidence in the reference record: experimental
References: PMID 4036551

Summary (from the reference record of this pathway):
Tryptamine is an important molecule in eukaryotes. In mammals, tryptamine is an endogenous neuroactive metabolite of tryptophan, with behavioral, physiological and pharmacological effects [PMID 8098507]. In plants, tryptamine is a merging point of primary and secondary metabolism. Tryptamine, which is derived from tryptophan by the action of tryptophan decarboxylase, provides the indole unit of monoterpenoid-indole and derived alkaloids, many of which are psychoactive [PMID 8868227, 9490777]. Tryptophan decarboxylase has been cloned from Catharanthus roseus, and overexpressed in Nicotiana tabacum; it resulted in high tryptamine levels, and resistance to whitefly [PMID 12228625]. The pathway is widely spread in plants and fungi [PMID 8868227], but little information is available about tryptamine in bacterial metabolism. Mitoma and Udenfriend [PMID 14423022] have demonstrated that strains of Streptococcus faecalis possess tryptophan decarboxylase activity, transforming tryptophan to tryptamine. However, since their enzyme preparation also had tyrosine and phenylalanine decarboxylase activity, and taking into account the very high Km that enzyme had for tryptophan (13 mM), they were not sure whether tryptophan decarboxylation in that organism was a result of a distinct enzyme or an activity of aromatic L-amino acid decarboxylase (EC 4.1.1.28). Perley and Stowe [PMID 4960870] demonstrated production of tryptamine from tryptophan by Bacillus cereus strain KVT. The enzyme required pyridoxal phosphate as a cofactor, and had an optimum pH of 8.0. Buki et al [PMID 4036551] isolated and partially purified a tryptophan decarboxylase from another Bacillus strain. Nakazawa et al detected an aromatic L-amino acid decarboxylase in several bacterial species, which was highly active against tryptophan, forming tryptamine [PMID 4441405]. The highest activity was detected in several Micrococcus species. The carboxylase was produced constitutively, but was repressed by high concentrations of tryptamine. It has been suggested that the soil bacterium Azospirillum brasilense, which lives in association with the roots of grasses and cereals, possesses a pathway for the production of IAA from tryptophan via tryptamine [PMID 11129057]. The organism was able to convert tryptamine, which was added to the growth medium, to IAA, but no enzyme has been identified.

Reaction steps:
1. L-tryptophan + H+ => tryptamine + CO2 (EC 4.1.1.28, 4.1.1.105; AROMATIC-L-AMINO-ACID-DECARBOXYLASE-RXN)
   no enzyme is linked to this step in the database
2. tryptamine + H2O + dioxygen => ammonium + (indol-3-yl)acetaldehyde + hydrogen peroxide (EC 1.4.3.4; RXN-1401)
   no enzyme is linked to this step in the database
3. (indol-3-yl)acetaldehyde + dioxygen + H2O => H+ + (indol-3-yl)acetate + hydrogen peroxide (EC 1.2.3.7; INDOLE-3-ACETALDEHYDE-OXIDASE-RXN)
   enzyme: indole-3-acetaldehyde oxidase, encoded by Zm00023ab062210, Zm00023ab062220, Zm00023ab062230, Zm00023ab062250, Zm00023ab062260, Zm00023ab150960, Zm00023ab219170, Zm00023ab309350, Zm00023ab313940, Zm00023ab368760, Zm00023ab424210

Genes (11): Zm00023ab062210, Zm00023ab062220, Zm00023ab062230, Zm00023ab062250, Zm00023ab062260, Zm00023ab150960, Zm00023ab219170, Zm00023ab309350, Zm00023ab313940, Zm00023ab368760, Zm00023ab424210
